A KEGG organism pathway
Organism: Gottschalkia acidurici (Prokaryotes > Bacteria > other Bacillota > Gottschalkia)
Projected from a reference pathway through KEGG orthologs, so not all of it need apply to this organism.

## Reactions
- D-Fructose 6-phosphate => D-Fructose 1,6-bisphosphate. ATP + D-Fructose 6-phosphate <=> ADP + D-Fructose 1,6-bisphosphate (R00756, EC 2.7.1.11). Catalysed by 6-phosphofructokinase 1: pfkA (Curi_c20210).
- D-Fructose 1,6-bisphosphate => D-Fructose 6-phosphate. D-Fructose 1,6-bisphosphate + H2O <=> D-Fructose 6-phosphate + Orthophosphate (R00762, EC 3.1.3.11). Catalysed by fructose-1,6-bisphosphatase II: glpX (Curi_c01800); fructose-1,6-bisphosphatase III: fbp (Curi_c27900).
- D-Fructose 1,6-bisphosphate <=> D-Glyceraldehyde 3-phosphate. D-Fructose 1,6-bisphosphate <=> Glycerone phosphate + D-Glyceraldehyde 3-phosphate (R01068, EC 4.1.2.13). Catalysed by fructose-bisphosphate aldolase, class II: fba (Curi_c01780).
- D-Glyceraldehyde 3-phosphate <=> Glycerone phosphate (R01015, EC 5.3.1.1). Catalysed by triosephosphate isomerase (TIM): tpiA (Curi_c10900).
- D-Fructose 1-phosphate <=> Glycerone phosphate + D-Glyceraldehyde (R02568, EC 4.1.2.13). Catalysed by fructose-bisphosphate aldolase, class II: fba.
- 1,4-beta-D-Mannan => D-Mannose. 1,4-beta-D-Mannan + (n-1) H2O <=> n D-Mannose (R01332, EC 3.2.1.78). Catalysed by mannan endo-1,4-beta-mannosidase: celH (Curi_c21530).
- D-Allose 6-phosphate <=> D-Allulose 6-phosphate (R09030, EC 5.3.1.6). Catalysed by ribose 5-phosphate isomerase B: rpiB (Curi_c01920).

This pathway is Fructose and mannose metabolism - Gottschalkia acidurici.
KEGG pathway cad00051
Class: Metabolism > Carbohydrate metabolism
